A KEGG organism pathway
Organism: Rhincodon typus (whale shark) (Eukaryotes > Animals > other Vertebrates > Cartilaginous fishes)
Derived from the reference map by orthology, which does not show that the pathway is active here.

Genes
- pop1 (109915012): ribonucleases P/MRP protein subunit POP1 isoform X1 [K01164; EC 3.1.26.5]
- 125481980: 18S ribosomal RNA [K01979]
- 125482651: 5S ribosomal RNA [K01981]
- 125486206: 5S ribosomal RNA [K01981]
- 125486207: 5S ribosomal RNA [K01981]
- 125487354: 5S ribosomal RNA [K01981]
- 125482390: 28S ribosomal RNA [K01982]
- 125481979: 5.8S ribosomal RNA [K01986]
- 125482389: 5.8S ribosomal RNA [K01986]
- csnk2a2b (109915047): casein kinase II subunit alpha' [K03097; EC 2.7.11.1]
- zgc:86598 (109922041): STKc_CK2_alpha domain-containing protein isoform X1 [K03097; EC 2.7.11.1]
- 109938982: casein kinase II subunit alpha isoform X1 [K03097; EC 2.7.11.1]
- 109922052: casein kinase II subunit beta isoform X1 [K03115]
- 125488290: casein kinase II subunit beta [K03115]
- pop5 (109914719): ribonuclease P/MRP protein subunit POP5 [K03537; EC 3.1.26.5]
- pop4 (109912029): ribonuclease P protein subunit p29 isoform X1 [K03538; EC 3.1.26.5]
- rpp30 (109913321): ribonuclease P protein subunit p30 [K03539; EC 3.1.26.5]
- drosha (109920740): ribonuclease III [K03685; EC 3.1.26.3]
- 109931663: nucleolar GTP-binding protein [K06943]
- riok1 (109925145): RIO kinase 1 [K07178; EC 2.7.11.1]
- riok2 (109933510): serine/threonine-protein kinase RIO2 isoform X2 [K07179; EC 2.7.11.1]
- nmd3 (109918884): 60S ribosomal export protein NMD3 [K07562]
- ran (109923190): GTP-binding nuclear protein Ran [K07936]
- gar1 (109929564): H/ACA ribonucleoprotein complex subunit 1 [K11128]
- nhp2 (109915293): H/ACA ribonucleoprotein complex subunit 2 [K11129]
- nop10 (125481782): H/ACA ribonucleoprotein complex subunit 3 [K11130]
- dkc1 (109937455): H/ACA ribonucleoprotein complex subunit 4 [K11131; EC 5.4.99.-]
- nob1 (109923408): RNA-binding protein NOB1 isoform X1 [K11883]
- snu13a (109913147): SNU13 homolog, small nuclear ribonucleoprotein a (U4\/U6.U5) [K12845]
- rexo2 (109926588): oligoribonuclease [K13288; EC 3.1.-.-]
- nxf1b (109923474): nuclear RNA export factor [K14284]
- nxt2 (109931648): NTF2-related export protein 1/2 [K14285]
- 109919632: exportin-1 [K14290]
- 109920787: exportin-1-like [K14290]
- nat10 (109936201): N-acetyltransferase 10 [K14521; EC 2.3.1.-]
- rpp38 (109915027): ribonuclease P protein subunit p38 [K14523; EC 3.1.26.5]
- rpp25l (109913538): ribonuclease P protein subunit p25-like protein [K14525; EC 3.1.26.5]
- 109917287: ribonuclease P protein subunit p25-like protein [K14525; EC 3.1.26.5]
- pop7 (109910524): ribonuclease P protein subunit p20 [K14527; EC 3.1.26.5]
- rpp40 (109931748): ribonuclease P protein subunit p40 [K14530; EC 3.1.26.5]
- efl1 (109918519): ribosome assembly protein 1 [K14536; EC 3.6.5.-]
- gnl2 (109912745): nuclear GTP-binding protein [K14537]
- gnl3 (109919452): nuclear GTP-binding protein [K14538]
- lsg1 (109931703): large subunit GTPase 1 [K14539; EC 3.6.1.-]
- nol6 (109919241): U3 small nucleolar RNA-associated protein 22 [K14544]
- 109910555: U3 small nucleolar RNA-associated protein 5 [K14546]
- utp4 (109910606): U3 small nucleolar RNA-associated protein 4 [K14548]
- utp15 (109912004): U3 small nucleolar RNA-associated protein 15 [K14549]
- heatr1 (109934571): U3 small nucleolar RNA-associated protein 10 [K14550]
- wdr75 (109927502): NET1-associated nuclear protein 1 (U3 small nucleolar RNA-associated protein 17) [K14552]
- utp18 (109917650): U3 small nucleolar RNA-associated protein 18 [K14553]
- wdr36 (109929818): U3 small nucleolar RNA-associated protein 21 [K14554]
- tbl3 (109923533): U3 small nucleolar RNA-associated protein 13 [K14555]
- wdr3 (109917997): U3 small nucleolar RNA-associated protein 12 [K14556]
- utp6 (109936413): U3 small nucleolar RNA-associated protein 6 [K14557]
- pwp2h (109920390): periodic tryptophan protein 2 [K14558]
- mphosph10 (109921527): U3 small nucleolar RNA-associated protein MPP10 [K14559]
- imp4 (109921127): U3 small nucleolar ribonucleoprotein protein IMP4 [K14561]
- fbl (109925338): rRNA 2'-O-methyltransferase fibrillarin [K14563; EC 2.1.1.-]
- nop56 (109921852): nucleolar protein 56 [K14564]
- fcf1 (109923010): U3 small nucleolar RNA-associated protein 24 [K14566]
- si:dkey-251i10.3 (109912257): U3 small nucleolar RNA-associated protein 14 [K14567]
- bms1 (109911285): ribosome biogenesis protein BMS1 [K14569]
- rexo5 (109927689): RNA exonuclease [K14570; EC 3.1.-.-]
- 125480990: RNA exonuclease [K14570; EC 3.1.-.-]
- mdn1 (109933028): midasin [K14572]
- 109930289: nucleolar protein 4 [K14573]
- sbds (109913704): ribosome maturation protein SDO1 [K14574]
- afg2a (109937244): ATPase family gene 2 protein homolog A [K14575]

The pathway described above: Ribosome biogenesis in eukaryotes - Rhincodon typus (whale shark)
KEGG pathway rtp03008
Class: Genetic Information Processing > Translation
